EMBL GEMs Mycoplasma synoviae ATCC 25204 WVU1853: Cell Envelope Biosynthesis
Organism: Mycoplasma synoviae ATCC 25204 WVU1853
12 reactions.
The model file names no subsystems; reactions are grouped by the subsystem or pathway that their identifiers have in BiGG, VMH, KEGG or MetaCyc, so a group may be only a fragment of its pathway.

reaction | equation | compartment | EC | gene rule | PMID
Acyl-[acyl-carrier-protein] synthetase (n-C14:0) | Acyl carrier protein + ATP + Tetradecanoate (n-C14:0) => AMP + Myristoyl-ACP (n-C14:0ACP) + Diphosphate | cytosol | 6.2.1.20 | - | -
Acyl-[acyl-carrier-protein] synthetase  (n-C16:0) | Acyl carrier protein + ATP + Hexadecanoate (n-C16:0) => AMP + Palmitoyl-ACP (n-C16:0ACP) + Diphosphate | cytosol | 6.2.1.20 | - | -
Acyl-[acyl-carrier-protein] synthetase  (n-C18:1) | Acyl carrier protein + ATP + Octadecenoate (n-C18:1) => AMP + Cis-octadec-11-enoyl-[acyl-carrier protein] (n-C18:1) + Diphosphate | cytosol | - | - | -
Acyl-[acyl-carrier-protein] synthetase  (n-C18:0) | Acyl carrier protein + ATP + Octadecanoate (n-C18:0) => AMP + Octadecanoyl-ACP (n-C18:0ACP) + Diphosphate | cytosol | 6.2.1.20 | - | -
Fatty-acid-CoA thioesterase (dodecanoate) | Dodecanoyl-CoA (n-C12:0CoA) + H2O => CoA + Dodecanoate (n-C12:0) + H+ | cytosol | 3.1.2.2 | - | -
Acyl-[acyl-carrier-protein] synthetase  (n-C12:0) | Acyl carrier protein + ATP + Dodecanoate (n-C12:0) => AMP + Dodecanoyl-ACP (n-C12:0ACP) + Diphosphate | cytosol | 6.2.1. | - | -
Fatty-acid-CoA ligase (tetradecenoate transport via vectoral Co-A coupling) | ATP [cytosol] + CoA [cytosol] + H+ [periplasm] + Tetradecenoate (n-C14:1) [periplasm] => AMP [cytosol] + H+ [cytosol] + Diphosphate [cytosol] + Tetradecenoyl-CoA (n-C14:1CoA) [cytosol] | several | - | - | -
Fatty-acid-CoA thioesterase (tetradecenoate) | H2O + Tetradecenoyl-CoA (n-C14:1CoA) => CoA + H+ + Tetradecenoate (n-C14:1) | cytosol | - | - | -
Fatty-acid-CoA ligase (hexadecenoate transport via vectoral Co-A coupling) | ATP [cytosol] + CoA [cytosol] + H+ [periplasm] + Hexadecenoate (n-C16:1) [periplasm] => AMP [cytosol] + H+ [cytosol] + Hexadecenoyl-CoA (n-C16:1CoA) [cytosol] + Diphosphate [cytosol] | several | - | - | -
Fatty-acid-CoA thioesterase (hexadecenoate) | H2O + Hexadecenoyl-CoA (n-C16:1CoA) => CoA + H+ + Hexadecenoate (n-C16:1) | cytosol | - | - | -
Acyl-[acyl-carrier-protein] synthetase  (n-C16:1) | Acyl carrier protein + ATP + Hexadecenoate (n-C16:1) => AMP + Cis-hexadec-9-enoyl-[acyl-carrier protein] (n-C16:1) + Diphosphate | cytosol | - | - | -
PBP substrate translocator | Undecaprenyl-diphospho-N-acetylmuramoyl-(N-acetylglucosamine)-L-ala-D-glu-meso-2,6-diaminopimeloyl-D-ala-D-ala [cytosol] <=> Undecaprenyl-diphospho-N-acetylmuramoyl-(N-acetylglucosamine)-L-ala-D-glu-meso-2,6-diaminopimeloyl-D-ala-D-ala [extracellular space] | several | - | - | -